Organism: Rufibacter ruber. Proteins placed by automatic annotation (unreviewed entries).

Sub-pathway: nicotinate D-ribonucleotide from nicotinate
Step 1 of 1: nicotinate phosphoribosyltransferase (EC 6.3.4.21). Genes: FHS90_002052 (A0A839GKL4)
  5-phospho-alpha-D-ribose 1-diphosphate + nicotinate + ATP + H2O = nicotinate beta-D-ribonucleotide + ADP + phosphate + diphosphate [RHEA:36163]

Sub-pathway: deamido-NAD(+) from nicotinate D-ribonucleotide
Step 1 of 1: nicotinate-nucleotide adenylyltransferase (EC 2.7.7.18). Genes: nadD (FHS90_003557, A0A839GVD6)
  nicotinate beta-D-ribonucleotide + ATP + H(+) = deamido-NAD(+) + diphosphate [RHEA:22860]

Sub-pathway: NAD(+) from deamido-NAD(+) (L-Gln route)
Step 1 of 1: NAD(+) synthase (glutamine-hydrolyzing) (EC 6.3.5.1). Genes: nadE (FHS90_001649, A0A839GT15)
  deamido-NAD(+) + L-glutamine + ATP + H2O = L-glutamate + AMP + diphosphate + NAD(+) + H(+) [RHEA:24384]

Sub-pathway: quinolinate from L-kynurenine
Step 1 of 3: kynurenine 3-monooxygenase (EC 1.14.13.9). Genes: kmo (FHS90_004037, A0A839GKC0)
  L-kynurenine + NADPH + O2 + H(+) = 3-hydroxy-L-kynurenine + NADP(+) + H2O [RHEA:20545]
Step 2 of 3: kynureninase (EC 3.7.1.3). Genes: kynU (FHS90_004395, A0A839GY70)
  3-hydroxy-L-kynurenine + H2O = 3-hydroxyanthranilate + L-alanine + H(+) [RHEA:25143]
  L-kynurenine + H2O = anthranilate + L-alanine + H(+) [RHEA:16813]
Step 3 of 3: 3-hydroxyanthranilate 3,4-dioxygenase (EC 1.13.11.6). Genes: nbaC (FHS90_002459, A0A839GVE3)
  3-hydroxyanthranilate + O2 = (2Z,4Z)-2-amino-3-carboxymuconate 6-semialdehyde [RHEA:17953]

Not placed at a step:
Other members. Genes: FHS90_000565 (A0A839GEA7)

Pathway: NAD(+) biosynthesis (cofactor biosynthesis) in Rufibacter ruber.
